Folate Metabolism in Jeotgalibacillus malaysiensis D5
Subsystem of EMBL GEMs Jeotgalibacillus malaysiensis D5, a genome-scale metabolic model of Jeotgalibacillus malaysiensis D5. It holds 9 reactions and 8 genes.
The model file names no subsystems; reactions are grouped by the subsystem or pathway that their identifiers have in BiGG, VMH, KEGG or MetaCyc, so a group may be only a fragment of its pathway.

reaction | equation | compartment | EC | gene rule | PMID
Alkaline phosphatase  Dihydroneopterin | 2-Amino-4-hydroxy-6-(erythro-1,2,3-trihydroxypropyl)dihydropteridine triphosphate + 3 H2O → Dihydroneopterin + 2 H+ + 3 Phosphate | cytosol | 3.1.3.1 | WP_039811298.1 | -
Dihydrofolate reductase | 7,8-Dihydrofolate + NADP+ ⇌ NADPH + Folate | cytosol | - | WP_039809285.1 | -
Formate-tetrahydrofolate ligase | ATP + Formate + 5,6,7,8-Tetrahydrofolate → 10-Formyltetrahydrofolate + ADP + Phosphate | cytosol | 6.3.4.3 | WP_039809305.1 | -
Methenyltetrahydrofolate cyclohydrolase | H2O + 5,10-Methenyltetrahydrofolate ⇌ 10-Formyltetrahydrofolate + H+ | cytosol | 3.5.4.9 | WP_039809305.1 or WP_039809609.1 | -
Glycolaldehyde dehydrogenase | Glycolaldehyde + H2O + NAD+ → Glycolate + 2 H+ + NADH | cytosol | 1.2.1.21 | WP_039808494.1 | -
2-amino-4-hydroxy-6-hydroxymethyldihydropteridine diphosphokinase | ATP + 2 Amino 4 hydroxy 6 hydroxymethyl 7 8 dihydropteridine → AMP + H+ + 2 Amino 4 hydroxy 6 hydroxymethyl 7 8 dihydropteridine diphosphate | cytosol | - | WP_052268511.1 | -
Dihydropteroate synthase | 4-Aminobenzoate + 2 Amino 4 hydroxy 6 hydroxymethyl 7 8 dihydropteridine diphosphate → Dihydropteroate + Diphosphate | cytosol | 2.5.1.15 | WP_039806210.1 | -
Methylenetetrahydrofolate dehydrogenase (NADP) | 5,10-Methylenetetrahydrofolate + NADP+ ⇌ 5,10-Methenyltetrahydrofolate + NADPH | cytosol | 1.5.1.5 | WP_039809609.1 | -
5 10 methylenetetrahydrofolatereductase  NADPH | 2 H+ + 5,10-Methylenetetrahydrofolate + NADPH → 5-Methyltetrahydrofolate + NADP+ | cytosol | 1.5.1.20 | WP_039807987.1 | -